L-serine biosynthesis in Methyloceanibacter caenitepidi

Class: Amino-acid biosynthesis. Proteins placed by automatic annotation (unreviewed entries).

Sub-pathway: L-serine from 3-phospho-D-glycerate
Step 1 of 3: phosphoglycerate dehydrogenase (EC 1.1.1.95); 2-oxoglutarate reductase (EC 1.1.1.399). Genes: GL4_1320 (A0A0A8K1D8)
  (2R)-3-phosphoglycerate + NAD(+) = 3-phosphooxypyruvate + NADH + H(+) [RHEA:12641]
  (R)-2-hydroxyglutarate + NAD(+) = 2-oxoglutarate + NADH + H(+) [RHEA:49612]
Step 2 of 3: phosphoserine transaminase (EC 2.6.1.52). Genes: GL4_2993 (A0A0A8K6A8)
  O-phospho-L-serine + 2-oxoglutarate = 3-phosphooxypyruvate + L-glutamate [RHEA:14329]
